AGORA2 Paeniclostridium sordellii R27882: Transport, extracellular (part 2 of 2)
Organism: Paeniclostridium sordellii R27882
150 reactions and 134 genes.
Reactions are grouped by the subsystem they have in other AGORA2 strains.

reaction | equation | compartment | EC | gene rule | PMID
Transport of Glycylleucine by the Apical Pept1 Amino Acid Transporters | Glycylleucine [extracellular] + H+ [extracellular] -> Glycylleucine [cytoplasm] + H+ [cytoplasm] | several | - | Paeniclostridium_sordellii_R27882__.RAST.CDS.2960 or Paeniclostridium_sordellii_R27882__.RAST.CDS.2958 or Paeniclostridium_sordellii_R27882__.RAST.CDS.2959 or Paeniclostridium_sordellii_R27882__.RAST.CDS.2064 or Paeniclostridium_sordellii_R27882__.RAST.CDS.2955 or Paeniclostridium_sordellii_R27882__.RAST.CDS.1350 or Paeniclostridium_sordellii_R27882__.RAST.CDS.1741 or Paeniclostridium_sordellii_R27882__.RAST.CDS.560 or Paeniclostridium_sordellii_R27882__.RAST.CDS.565 or Paeniclostridium_sordellii_R27882__.RAST.CDS.559 or Paeniclostridium_sordellii_R27882__.RAST.CDS.2954 | -
Glycyl-L-methionine transport via ABC system | ATP [cytoplasm] + Glycyl-L-methionine [extracellular] + H2O [cytoplasm] -> ADP [cytoplasm] + Glycyl-L-methionine [cytoplasm] + H+ [cytoplasm] + phosphate [cytoplasm] | several | - | Paeniclostridium_sordellii_R27882__.RAST.CDS.2960 or Paeniclostridium_sordellii_R27882__.RAST.CDS.2958 or Paeniclostridium_sordellii_R27882__.RAST.CDS.2959 or Paeniclostridium_sordellii_R27882__.RAST.CDS.565 or Paeniclostridium_sordellii_R27882__.RAST.CDS.559 or Paeniclostridium_sordellii_R27882__.RAST.CDS.560 or Paeniclostridium_sordellii_R27882__.RAST.CDS.1741 or Paeniclostridium_sordellii_R27882__.RAST.CDS.2954 or Paeniclostridium_sordellii_R27882__.RAST.CDS.1350 or Paeniclostridium_sordellii_R27882__.RAST.CDS.2955 or Paeniclostridium_sordellii_R27882__.RAST.CDS.2064 | -
Glycyl-L-phenylalanine transport via ABC system | ATP [cytoplasm] + Glycylphenylalanine [extracellular] + H2O [cytoplasm] -> ADP [cytoplasm] + Glycylphenylalanine [cytoplasm] + H+ [cytoplasm] + phosphate [cytoplasm] | several | - | Paeniclostridium_sordellii_R27882__.RAST.CDS.2960 or Paeniclostridium_sordellii_R27882__.RAST.CDS.2958 or Paeniclostridium_sordellii_R27882__.RAST.CDS.2959 or Paeniclostridium_sordellii_R27882__.RAST.CDS.2954 or Paeniclostridium_sordellii_R27882__.RAST.CDS.565 or Paeniclostridium_sordellii_R27882__.RAST.CDS.559 or Paeniclostridium_sordellii_R27882__.RAST.CDS.560 or Paeniclostridium_sordellii_R27882__.RAST.CDS.1741 or Paeniclostridium_sordellii_R27882__.RAST.CDS.2955 or Paeniclostridium_sordellii_R27882__.RAST.CDS.1350 or Paeniclostridium_sordellii_R27882__.RAST.CDS.2064 | -
Glycyl-L-proline transport via ABC system | ATP [cytoplasm] + Glycylproline [extracellular] + H2O [cytoplasm] -> ADP [cytoplasm] + Glycylproline [cytoplasm] + H+ [cytoplasm] + phosphate [cytoplasm] | several | - | Paeniclostridium_sordellii_R27882__.RAST.CDS.2960 or Paeniclostridium_sordellii_R27882__.RAST.CDS.2958 or Paeniclostridium_sordellii_R27882__.RAST.CDS.2959 or Paeniclostridium_sordellii_R27882__.RAST.CDS.2064 or Paeniclostridium_sordellii_R27882__.RAST.CDS.2955 or Paeniclostridium_sordellii_R27882__.RAST.CDS.1350 or Paeniclostridium_sordellii_R27882__.RAST.CDS.2954 or Paeniclostridium_sordellii_R27882__.RAST.CDS.560 or Paeniclostridium_sordellii_R27882__.RAST.CDS.1741 or Paeniclostridium_sordellii_R27882__.RAST.CDS.559 or Paeniclostridium_sordellii_R27882__.RAST.CDS.565 | -
Glycyl-L-tyrosine transport via ABC system | ATP [cytoplasm] + Glycyl-L-tyrosine [extracellular] + H2O [cytoplasm] -> ADP [cytoplasm] + Glycyl-L-tyrosine [cytoplasm] + H+ [cytoplasm] + phosphate [cytoplasm] | several | - | Paeniclostridium_sordellii_R27882__.RAST.CDS.2960 or Paeniclostridium_sordellii_R27882__.RAST.CDS.2958 or Paeniclostridium_sordellii_R27882__.RAST.CDS.2959 or Paeniclostridium_sordellii_R27882__.RAST.CDS.1741 or Paeniclostridium_sordellii_R27882__.RAST.CDS.560 or Paeniclostridium_sordellii_R27882__.RAST.CDS.559 or Paeniclostridium_sordellii_R27882__.RAST.CDS.565 or Paeniclostridium_sordellii_R27882__.RAST.CDS.2954 or Paeniclostridium_sordellii_R27882__.RAST.CDS.2064 or Paeniclostridium_sordellii_R27882__.RAST.CDS.2955 or Paeniclostridium_sordellii_R27882__.RAST.CDS.1350 | -
glycine transport in via proton symport | Glycine [extracellular] + H+ [extracellular] -> Glycine [cytoplasm] + H+ [cytoplasm] | several | - | Paeniclostridium_sordellii_R27882__.RAST.CDS.1400 | -
glycine reversible transport via sodium symport | Glycine [extracellular] + Sodium [extracellular] <-> Glycine [cytoplasm] + Sodium [cytoplasm] | several | - | Paeniclostridium_sordellii_R27882__.RAST.CDS.468 or Paeniclostridium_sordellii_R27882__.RAST.CDS.1824 | -
H2O Transport via Diffusion | H2O [extracellular] <-> H2O [cytoplasm] | several | - | - | -
hydrogen transport | Hydrogen [cytoplasm] <-> Hydrogen [extracellular] | several | - | - | -
Heme transport via ABC system | ATP [cytoplasm] + H2O [cytoplasm] + Protoheme [extracellular] -> ADP [cytoplasm] + H+ [cytoplasm] + Protoheme [cytoplasm] + phosphate [cytoplasm] | several | 3.6.3.41 | - | -
hexanesulfonate transport via ABC system | ATP [cytoplasm] + H2O [cytoplasm] + hexanesulfonate [extracellular] -> ADP [cytoplasm] + H+ [cytoplasm] + hexanesulfonate [cytoplasm] + phosphate [cytoplasm] | several | - | Paeniclostridium_sordellii_R27882__.RAST.CDS.1515 and (Paeniclostridium_sordellii_R27882__.RAST.CDS.1517 or Paeniclostridium_sordellii_R27882__.RAST.CDS.2327) and (Paeniclostridium_sordellii_R27882__.RAST.CDS.3508 or Paeniclostridium_sordellii_R27882__.RAST.CDS.1516) | -
Mercury (Hg+2) ABC transporter | ATP [cytoplasm] + H2O [cytoplasm] + Hg2+ [cytoplasm] -> ADP [cytoplasm] + H+ [cytoplasm] + Hg2+ [extracellular] + phosphate [cytoplasm] | several | - | Paeniclostridium_sordellii_R27882__.RAST.CDS.3170 or Paeniclostridium_sordellii_R27882__.RAST.CDS.1562 or Paeniclostridium_sordellii_R27882__.RAST.CDS.3359 or Paeniclostridium_sordellii_R27882__.RAST.CDS.2709 | -
L-histidine reversible transport via proton symport | H+ [extracellular] + L-histidine [extracellular] <-> H+ [cytoplasm] + L-histidine [cytoplasm] | several | - | - | -
Hypoxanthine transport irreversible | Hypoxanthine [extracellular] -> Hypoxanthine [cytoplasm] | several | - | Paeniclostridium_sordellii_R27882__.RAST.CDS.2548 or Paeniclostridium_sordellii_R27882__.RAST.CDS.3223 or Paeniclostridium_sordellii_R27882__.RAST.CDS.3221 | -
L-isoleucine reversible transport via proton symport | H+ [extracellular] + L-isoleucine [extracellular] <-> H+ [cytoplasm] + L-isoleucine [cytoplasm] | several | - | Paeniclostridium_sordellii_R27882__.RAST.CDS.2308 or Paeniclostridium_sordellii_R27882__.RAST.CDS.2417 or Paeniclostridium_sordellii_R27882__.RAST.CDS.1387 or Paeniclostridium_sordellii_R27882__.RAST.CDS.584 | -
Indole transport via proton symport, reversible | H+ [extracellular] + Indole [extracellular] <-> H+ [cytoplasm] + Indole [cytoplasm] | several | - | - | -
Inosine Transport in via Proton Symport, Reversible | H+ [extracellular] + Inosine [extracellular] <-> H+ [cytoplasm] + Inosine [cytoplasm] | several | - | Paeniclostridium_sordellii_R27882__.RAST.CDS.1770 or Paeniclostridium_sordellii_R27882__.RAST.CDS.1782 | -
isethionate transport via ABC system | ATP [cytoplasm] + H2O [cytoplasm] + Isethionic acid [extracellular] -> ADP [cytoplasm] + H+ [cytoplasm] + Isethionic acid [cytoplasm] + phosphate [cytoplasm] | several | - | Paeniclostridium_sordellii_R27882__.RAST.CDS.1515 and (Paeniclostridium_sordellii_R27882__.RAST.CDS.1517 or Paeniclostridium_sordellii_R27882__.RAST.CDS.2327) and (Paeniclostridium_sordellii_R27882__.RAST.CDS.1516 or Paeniclostridium_sordellii_R27882__.RAST.CDS.3508) | -
Isobutyrate transport via proton symport | H+ [extracellular] + Isobutyrate, 2-Methylpropanoate [extracellular] <-> H+ [cytoplasm] + Isobutyrate, 2-Methylpropanoate [cytoplasm] | several | - | - | -
Isocaproate transport via proton symport | H+ [extracellular] + Isocaproate [extracellular] <-> H+ [cytoplasm] + Isocaproate [cytoplasm] | several | - | - | -
Isovalerate transport via proton symport | H+ [extracellular] + Isovalerate, 3-Methylbutanoate [extracellular] <-> H+ [cytoplasm] + Isovalerate, 3-Methylbutanoate [cytoplasm] | several | - | - | -
L-cysteate transport via ABC system | L-cysteate(1-) [extracellular] + ATP [cytoplasm] + H2O [cytoplasm] -> L-cysteate(1-) [cytoplasm] + ADP [cytoplasm] + H+ [cytoplasm] + phosphate [cytoplasm] | several | - | (Paeniclostridium_sordellii_R27882__.RAST.CDS.1517 or Paeniclostridium_sordellii_R27882__.RAST.CDS.2327) and Paeniclostridium_sordellii_R27882__.RAST.CDS.1515 and (Paeniclostridium_sordellii_R27882__.RAST.CDS.1516 or Paeniclostridium_sordellii_R27882__.RAST.CDS.3508) | -
L-leucine reversible transport via proton symport | H+ [extracellular] + L-leucine [extracellular] <-> H+ [cytoplasm] + L-leucine [cytoplasm] | several | - | Paeniclostridium_sordellii_R27882__.RAST.CDS.1387 or Paeniclostridium_sordellii_R27882__.RAST.CDS.584 or Paeniclostridium_sordellii_R27882__.RAST.CDS.2308 or Paeniclostridium_sordellii_R27882__.RAST.CDS.2417 | -
L-lysine reversible transport via proton symport | H+ [extracellular] + L-lysine [extracellular] <-> H+ [cytoplasm] + L-lysine [cytoplasm] | several | - | Paeniclostridium_sordellii_R27882__.RAST.CDS.2761 | -
maltose transport via PEP:Pyr PTS | Maltose [extracellular] + Phosphoenolpyruvate [cytoplasm] -> Maltose 6-phosphate [cytoplasm] + Pyruvate [cytoplasm] | several | - | Paeniclostridium_sordellii_R27882__.RAST.CDS.2125 and (Paeniclostridium_sordellii_R27882__.RAST.CDS.905 or Paeniclostridium_sordellii_R27882__.RAST.CDS.3039) and unknown gene and (Paeniclostridium_sordellii_R27882__.RAST.CDS.905 or Paeniclostridium_sordellii_R27882__.RAST.CDS.3039) | -
D-mannose transport via PEP:Pyr PTS | D-Mannose [extracellular] + Phosphoenolpyruvate [cytoplasm] -> D-Mannose 6-phosphate [cytoplasm] + Pyruvate [cytoplasm] | several | - | unknown genes and Paeniclostridium_sordellii_R27882__.RAST.CDS.2125 and Paeniclostridium_sordellii_R27882__.RAST.CDS.2133 | -
L-methionyl-L-alanine transport via ABC system | ATP [cytoplasm] + H2O [cytoplasm] + L-methionyl-L-alanine [extracellular] -> ADP [cytoplasm] + H+ [cytoplasm] + L-methionyl-L-alanine [cytoplasm] + phosphate [cytoplasm] | several | - | Paeniclostridium_sordellii_R27882__.RAST.CDS.2960 or Paeniclostridium_sordellii_R27882__.RAST.CDS.2958 or Paeniclostridium_sordellii_R27882__.RAST.CDS.2959 or Paeniclostridium_sordellii_R27882__.RAST.CDS.2954 or Paeniclostridium_sordellii_R27882__.RAST.CDS.565 or Paeniclostridium_sordellii_R27882__.RAST.CDS.559 or Paeniclostridium_sordellii_R27882__.RAST.CDS.1741 or Paeniclostridium_sordellii_R27882__.RAST.CDS.560 or Paeniclostridium_sordellii_R27882__.RAST.CDS.1350 or Paeniclostridium_sordellii_R27882__.RAST.CDS.2955 or Paeniclostridium_sordellii_R27882__.RAST.CDS.2064 | -
L-methionine reversible transport via proton symport | H+ [extracellular] + L-methionine [extracellular] <-> H+ [cytoplasm] + L-methionine [cytoplasm] | several | - | - | -
Menaquinone secretion (menaquinone 7) | Menaquinone 7 [extracellular] -> Menaquinone 7 [cytoplasm] | several | - | - | -
mannitol transport via PEP:Pyr PTS | D-Mannitol [extracellular] + Phosphoenolpyruvate [cytoplasm] -> D-Mannitol 1-phosphate [cytoplasm] + Pyruvate [cytoplasm] | several | - | unknown genes and Paeniclostridium_sordellii_R27882__.RAST.CDS.2125 and unknown genes | -
manganese transport in via proton symport | H+ [extracellular] + Mn2+ [extracellular] -> H+ [cytoplasm] + Mn2+ [cytoplasm] | several | - | - | -
MOPS transport via ABC system | ATP [cytoplasm] + H2O [cytoplasm] + 3-(n-Morpholino)Propanesulfonic Acid [extracellular] -> ADP [cytoplasm] + H+ [cytoplasm] + 3-(n-Morpholino)Propanesulfonic Acid [cytoplasm] + phosphate [cytoplasm] | several | - | (Paeniclostridium_sordellii_R27882__.RAST.CDS.1516 or Paeniclostridium_sordellii_R27882__.RAST.CDS.3508) and Paeniclostridium_sordellii_R27882__.RAST.CDS.1515 and (Paeniclostridium_sordellii_R27882__.RAST.CDS.2327 or Paeniclostridium_sordellii_R27882__.RAST.CDS.1517) | -
methanesulfonate transport via ABC system (periplasm) | ATP [cytoplasm] + H2O [cytoplasm] + methanesulfonate [extracellular] -> ADP [cytoplasm] + H+ [cytoplasm] + methanesulfonate [cytoplasm] + phosphate [cytoplasm] | several | - | Paeniclostridium_sordellii_R27882__.RAST.CDS.1515 and (Paeniclostridium_sordellii_R27882__.RAST.CDS.1517 or Paeniclostridium_sordellii_R27882__.RAST.CDS.2327) and (Paeniclostridium_sordellii_R27882__.RAST.CDS.1516 or Paeniclostridium_sordellii_R27882__.RAST.CDS.3508) | -
Nicotinic acid transport by proton symport reversible | H+ [cytoplasm] + Nicotinate [cytoplasm] <-> H+ [extracellular] + Nicotinate [extracellular] | several | - | - | -
Sodium Proton Antiporter (H:Na Is 1:1) | H+ [extracellular] + Sodium [cytoplasm] <-> H+ [cytoplasm] + Sodium [extracellular] | several | - | Paeniclostridium_sordellii_R27882__.RAST.CDS.1565 or ((Paeniclostridium_sordellii_R27882__.RAST.CDS.977 or Paeniclostridium_sordellii_R27882__.RAST.CDS.838 or Paeniclostridium_sordellii_R27882__.RAST.CDS.1624) and unknown gene) | -
Transport of Ammonium ion | Ammonium [extracellular] <-> Ammonium [cytoplasm] | several | 3.2.1.18 | - | -
O2 transport in via diffusion | O2 [extracellular] -> O2 [cytoplasm] | several | - | - | -
phenylacetate transport in via proton symporter | H+ [extracellular] + phenylacetate [extracellular] <-> H+ [cytoplasm] + phenylacetate [cytoplasm] | several | - | - | -
Lead (Pb+2) ABC transporter | ATP [cytoplasm] + H2O [cytoplasm] + Lead [cytoplasm] -> ADP [cytoplasm] + H+ [cytoplasm] + Lead [extracellular] + phosphate [cytoplasm] | several | - | Paeniclostridium_sordellii_R27882__.RAST.CDS.2709 or Paeniclostridium_sordellii_R27882__.RAST.CDS.3359 or Paeniclostridium_sordellii_R27882__.RAST.CDS.3170 or Paeniclostridium_sordellii_R27882__.RAST.CDS.1562 | -
L-phenylalanine reversible transport via proton symport | H+ [extracellular] + L-phenylalanine [extracellular] <-> H+ [cytoplasm] + L-phenylalanine [cytoplasm] | several | - | - | -
Phenylpyruvate transport in via proton symport reversible | H+ [extracellular] + keto-phenylpyruvate [extracellular] <-> H+ [cytoplasm] + keto-phenylpyruvate [cytoplasm] | several | - | - | -
phosphate transport via ABC system | ATP [cytoplasm] + H2O [cytoplasm] + phosphate [extracellular] -> ADP [cytoplasm] + H+ [cytoplasm] + 2 phosphate [cytoplasm] | several | 3.6.3.27 | Paeniclostridium_sordellii_R27882__.RAST.CDS.2900 and (Paeniclostridium_sordellii_R27882__.RAST.CDS.2901 or Paeniclostridium_sordellii_R27882__.RAST.CDS.302) and Paeniclostridium_sordellii_R27882__.RAST.CDS.2899 and Paeniclostridium_sordellii_R27882__.RAST.CDS.2898 | -
PIt7ir | 3 Sodium [extracellular] + phosphate [extracellular] -> 3 Sodium [cytoplasm] + phosphate [cytoplasm] | several | - | Paeniclostridium_sordellii_R27882__.RAST.CDS.969 or Paeniclostridium_sordellii_R27882__.RAST.CDS.2631 or Paeniclostridium_sordellii_R27882__.RAST.CDS.2912 or Paeniclostridium_sordellii_R27882__.RAST.CDS.455 | -
Pantothenate sodium symporter | Sodium [extracellular] + (R)-Pantothenate [extracellular] -> Sodium [cytoplasm] + (R)-Pantothenate [cytoplasm] | several | - | Paeniclostridium_sordellii_R27882__.RAST.CDS.1949 | -
Propionate transport via proton symport reversible | H+ [cytoplasm] + Propionate [cytoplasm] <-> H+ [extracellular] + Propionate [extracellular] | several | - | - | -
L-proline transport via ABC system | ATP [cytoplasm] + H2O [cytoplasm] + L-proline [extracellular] -> ADP [cytoplasm] + H+ [cytoplasm] + phosphate [cytoplasm] + L-proline [cytoplasm] | several | - | Paeniclostridium_sordellii_R27882__.RAST.CDS.252 | -
L-Proline Reversible Transport via Proton Symport | H+ [extracellular] + L-proline [extracellular] <-> H+ [cytoplasm] + L-proline [cytoplasm] | several | - | - | -
Putrescine-ABC transport | ATP [cytoplasm] + H2O [cytoplasm] + Putrescine [extracellular] -> ADP [cytoplasm] + H+ [cytoplasm] + phosphate [cytoplasm] + Putrescine [cytoplasm] | several | 3.6.3.31 | (Paeniclostridium_sordellii_R27882__.RAST.CDS.253 or Paeniclostridium_sordellii_R27882__.RAST.CDS.3527) and unknown genes and (Paeniclostridium_sordellii_R27882__.RAST.CDS.1257 or Paeniclostridium_sordellii_R27882__.RAST.CDS.3524) and Paeniclostridium_sordellii_R27882__.RAST.CDS.3526 and unknown gene and Paeniclostridium_sordellii_R27882__.RAST.CDS.3525 | -
riboflavin transport in via proton symport reversible | H+ [extracellular] + Riboflavin [extracellular] <-> H+ [cytoplasm] + Riboflavin [cytoplasm] | several | - | Paeniclostridium_sordellii_R27882__.RAST.CDS.3260 | -
salicin transport via PEP:Pyr PTS | Phosphoenolpyruvate [cytoplasm] + Salicin [extracellular] -> Pyruvate [cytoplasm] + Salicin 6-phosphate [cytoplasm] | several | - | unknown genes and Paeniclostridium_sordellii_R27882__.RAST.CDS.2125 and unknown genes | -
D sorbitol transport via PEPPyr PTS | Phosphoenolpyruvate [cytoplasm] + D-glucitol [extracellular] -> Pyruvate [cytoplasm] + D-Sorbitol 6-phosphate [cytoplasm] | several | - | unknown genes and Paeniclostridium_sordellii_R27882__.RAST.CDS.2125 | -
L-serine reversible transport via proton symport | H+ [extracellular] + L-serine [extracellular] <-> H+ [cytoplasm] + L-serine [cytoplasm] | several | - | Paeniclostridium_sordellii_R27882__.RAST.CDS.1400 | -
Siroheme transport via ABC system | ATP [cytoplasm] + H2O [cytoplasm] + Siroheme [extracellular] -> ADP [cytoplasm] + H+ [cytoplasm] + phosphate [cytoplasm] + Siroheme [cytoplasm] | several | - | - | -
sulfate transport in via proton symport | H+ [extracellular] + sulfate [extracellular] <-> H+ [cytoplasm] + sulfate [cytoplasm] | several | - | Paeniclostridium_sordellii_R27882__.RAST.CDS.2528 | -
spermidine transport via ABC system | ATP [cytoplasm] + H2O [cytoplasm] + Spermidine [extracellular] -> ADP [cytoplasm] + H+ [cytoplasm] + phosphate [cytoplasm] + Spermidine [cytoplasm] | several | 3.6.3.31 | (Paeniclostridium_sordellii_R27882__.RAST.CDS.3527 or Paeniclostridium_sordellii_R27882__.RAST.CDS.253) and unknown genes and Paeniclostridium_sordellii_R27882__.RAST.CDS.3526 and (Paeniclostridium_sordellii_R27882__.RAST.CDS.3524 or Paeniclostridium_sordellii_R27882__.RAST.CDS.1257) and unknown gene and Paeniclostridium_sordellii_R27882__.RAST.CDS.3525 | -
succinate transport via proton symport | H+ [extracellular] + Succinate [extracellular] <-> H+ [cytoplasm] + Succinate [cytoplasm] | several | - | - | -
sucrose transport via PEP:Pyr PTS | Phosphoenolpyruvate [cytoplasm] + Sucrose [extracellular] -> Pyruvate [cytoplasm] + Sucrose 6-phosphate [cytoplasm] | several | 2.7.1.69 | Paeniclostridium_sordellii_R27882__.RAST.CDS.2125 and unknown genes | -
sulfoacetate transport via ABC system | ATP [cytoplasm] + H2O [cytoplasm] + sulfoacetate [extracellular] -> ADP [cytoplasm] + H+ [cytoplasm] + phosphate [cytoplasm] + sulfoacetate [cytoplasm] | several | - | (Paeniclostridium_sordellii_R27882__.RAST.CDS.1516 or Paeniclostridium_sordellii_R27882__.RAST.CDS.3508) and Paeniclostridium_sordellii_R27882__.RAST.CDS.1515 and (Paeniclostridium_sordellii_R27882__.RAST.CDS.2327 or Paeniclostridium_sordellii_R27882__.RAST.CDS.1517) | -
taurine transport via ABC system | ATP [cytoplasm] + H2O [cytoplasm] + Taurine [extracellular] -> ADP [cytoplasm] + H+ [cytoplasm] + phosphate [cytoplasm] + Taurine [cytoplasm] | several | 3.6.3.36 | (Paeniclostridium_sordellii_R27882__.RAST.CDS.1516 or Paeniclostridium_sordellii_R27882__.RAST.CDS.3508) and (Paeniclostridium_sordellii_R27882__.RAST.CDS.2327 or Paeniclostridium_sordellii_R27882__.RAST.CDS.1517) and Paeniclostridium_sordellii_R27882__.RAST.CDS.1515 | -
Thymidine Transport in via Proton Symport Reversible | H+ [extracellular] + Thymidine [extracellular] <-> H+ [cytoplasm] + Thymidine [cytoplasm] | several | - | Paeniclostridium_sordellii_R27882__.RAST.CDS.1782 or Paeniclostridium_sordellii_R27882__.RAST.CDS.1770 | -
thiamine transport via ABC system | ATP [cytoplasm] + H2O [cytoplasm] + Thiamin [extracellular] -> ADP [cytoplasm] + H+ [cytoplasm] + phosphate [cytoplasm] + Thiamin [cytoplasm] | several | - | - | -
L-threonine reversible transport via proton symport | H+ [extracellular] + L-threonine [extracellular] <-> H+ [cytoplasm] + L-threonine [cytoplasm] | several | - | - | -
trehalose transport via PEP:Pyr PTS | Phosphoenolpyruvate [cytoplasm] + Trehalose [extracellular] -> Pyruvate [cytoplasm] + alpha,alpha-Trehalose 6-phosphate [cytoplasm] | several | 2.7.1.69 | Paeniclostridium_sordellii_R27882__.RAST.CDS.2125 and unknown genes | -
L-tryptophan reversible transport via proton symport | H+ [extracellular] + L-tryptophan [extracellular] <-> H+ [cytoplasm] + L-tryptophan [cytoplasm] | several | - | Paeniclostridium_sordellii_R27882__.RAST.CDS.852 | -
L-tyrosine reversible transport via proton symport | H+ [extracellular] + L-tyrosine [extracellular] <-> H+ [cytoplasm] + L-tyrosine [cytoplasm] | several | - | - | -
uracil transport in via proton symport | H+ [extracellular] + uracil [extracellular] -> H+ [cytoplasm] + uracil [cytoplasm] | several | - | Paeniclostridium_sordellii_R27882__.RAST.CDS.2205 | -
Urea Transport via Facilitate Diffusion | Urea [extracellular] <-> Urea [cytoplasm] | several | - | Paeniclostridium_sordellii_R27882__.RAST.CDS.1548 | -
Uridine Transport in via Proton Symport Reversible | H+ [extracellular] + Uridine [extracellular] <-> H+ [cytoplasm] + Uridine [cytoplasm] | several | - | Paeniclostridium_sordellii_R27882__.RAST.CDS.1782 or Paeniclostridium_sordellii_R27882__.RAST.CDS.1770 | -
L-valine reversible transport via proton symport | H+ [extracellular] + L-valine [extracellular] <-> H+ [cytoplasm] + L-valine [cytoplasm] | several | - | Paeniclostridium_sordellii_R27882__.RAST.CDS.584 or Paeniclostridium_sordellii_R27882__.RAST.CDS.1387 or Paeniclostridium_sordellii_R27882__.RAST.CDS.2308 or Paeniclostridium_sordellii_R27882__.RAST.CDS.2417 | -
zinc transport via ABC system | ATP [cytoplasm] + H2O [cytoplasm] + Zinc [extracellular] -> ADP [cytoplasm] + H+ [cytoplasm] + phosphate [cytoplasm] + Zinc [cytoplasm] | several | 3.6.3.5 | Paeniclostridium_sordellii_R27882__.RAST.CDS.2797 and Paeniclostridium_sordellii_R27882__.RAST.CDS.2795 and Paeniclostridium_sordellii_R27882__.RAST.CDS.2796 | -
Major Facilitator (Mfs) Tcdb:2.A.18.6.3 | L-glutamate [extracellular] + Sodium [extracellular] -> L-glutamate [cytoplasm] + Sodium [cytoplasm] | several | - | Paeniclostridium_sordellii_R27882__.RAST.CDS.571 or Paeniclostridium_sordellii_R27882__.RAST.CDS.1806 or Paeniclostridium_sordellii_R27882__.RAST.CDS.1827 or Paeniclostridium_sordellii_R27882__.RAST.CDS.1453 or Paeniclostridium_sordellii_R27882__.RAST.CDS.233 or Paeniclostridium_sordellii_R27882__.RAST.CDS.2021 | -
Major Facilitator(MFS) TCDB:2.A.1.14.6 | Chloride [extracellular] <-> Chloride [cytoplasm] | several | - | Paeniclostridium_sordellii_R27882__.RAST.CDS.1303 or Paeniclostridium_sordellii_R27882__.RAST.CDS.447 | -
Copper transport via ABC system | ATP [cytoplasm] + Cu2+ [extracellular] + H2O [cytoplasm] -> ADP [cytoplasm] + Cu2+ [cytoplasm] + H+ [cytoplasm] + phosphate [cytoplasm] | several | 3.6.3.4 | Paeniclostridium_sordellii_R27882__.RAST.CDS.1562 or Paeniclostridium_sordellii_R27882__.RAST.CDS.3170 or Paeniclostridium_sordellii_R27882__.RAST.CDS.2709 or Paeniclostridium_sordellii_R27882__.RAST.CDS.3359 | -
Copper export via ATPase | ATP [cytoplasm] + Cu2+ [cytoplasm] + H2O [cytoplasm] -> ADP [cytoplasm] + Cu2+ [extracellular] + H+ [cytoplasm] + phosphate [cytoplasm] | several | 3.6.3, 3.6.3.4 | Paeniclostridium_sordellii_R27882__.RAST.CDS.3170 or Paeniclostridium_sordellii_R27882__.RAST.CDS.1562 or Paeniclostridium_sordellii_R27882__.RAST.CDS.3359 or Paeniclostridium_sordellii_R27882__.RAST.CDS.2709 | -
H+/K+ Gastric/Non-Gastric P-ATPase And ABC ATPase | ATP [cytoplasm] + H2O [cytoplasm] + potassium [extracellular] -> ADP [cytoplasm] + H+ [extracellular] + potassium [cytoplasm] + phosphate [cytoplasm] | several | 3.6.3.10, 3.6.3.12 | Paeniclostridium_sordellii_R27882__.RAST.CDS.609 or Paeniclostridium_sordellii_R27882__.RAST.CDS.608 or Paeniclostridium_sordellii_R27882__.RAST.CDS.610 | -
potassium transport via uniport reversible (facilitated diffusion) | potassium [extracellular] <-> potassium [cytoplasm] | several | - | - | -
potassium proton antiporter irreversible | H+ [extracellular] + potassium [cytoplasm] -> H+ [cytoplasm] + potassium [extracellular] | several | - | Paeniclostridium_sordellii_R27882__.RAST.CDS.3069 or Paeniclostridium_sordellii_R27882__.RAST.CDS.3070 | -
magnesium transport via ABC system | ATP [cytoplasm] + H2O [cytoplasm] + magnesium [extracellular] -> ADP [cytoplasm] + H+ [cytoplasm] + magnesium [cytoplasm] + phosphate [cytoplasm] | several | 3.6.3.2 | - | -
magnesium transport in/out via permease (no H+) | magnesium [cytoplasm] <-> magnesium [extracellular] | several | - | Paeniclostridium_sordellii_R27882__.RAST.CDS.1600 | -
D-ribose transport out via ABC system | ATP [cytoplasm] + H2O [cytoplasm] + D-ribose [cytoplasm] -> ADP [cytoplasm] + H+ [cytoplasm] + phosphate [cytoplasm] + D-ribose [extracellular] | several | - | (Paeniclostridium_sordellii_R27882__.RAST.CDS.1714 or Paeniclostridium_sordellii_R27882__.RAST.CDS.1417) and Paeniclostridium_sordellii_R27882__.RAST.CDS.1711 and (Paeniclostridium_sordellii_R27882__.RAST.CDS.1713 or Paeniclostridium_sordellii_R27882__.RAST.CDS.1475) and (Paeniclostridium_sordellii_R27882__.RAST.CDS.1712 or Paeniclostridium_sordellii_R27882__.RAST.CDS.1476) | -
D-ribose transport via ABC system | ATP [cytoplasm] + H2O [cytoplasm] + D-ribose [extracellular] -> ADP [cytoplasm] + H+ [cytoplasm] + phosphate [cytoplasm] + D-ribose [cytoplasm] | several | 3.6.3.17 | (Paeniclostridium_sordellii_R27882__.RAST.CDS.1417 or Paeniclostridium_sordellii_R27882__.RAST.CDS.1714) and (Paeniclostridium_sordellii_R27882__.RAST.CDS.1712 or Paeniclostridium_sordellii_R27882__.RAST.CDS.1476) and (Paeniclostridium_sordellii_R27882__.RAST.CDS.1713 or Paeniclostridium_sordellii_R27882__.RAST.CDS.1475) and Paeniclostridium_sordellii_R27882__.RAST.CDS.1711 | -